# Carbohydrate metabolism > sucrose metabolism > biosynthesis > cytosolic phosphoglucose isomerase

Organism: Saccharum spontaneum
Source: MapMan bin assignment (PLAZA 5.0)

Genes assigned to this bin (4):
Sspon.01G0028910-1A Sspon.01G0028910-2B Sspon.01G0029210-1A Sspon.01G0029210-2P

Identifier: 3.1.2.4
Parent bin: Carbohydrate metabolism > sucrose metabolism > biosynthesis
